Aeromonas_bestiarum_S6_bc6_testmultiplegenomes (TheMEMOLab/SalmonMicrobialGenomeAtlas_SMGA): Phenylalanine metabolism
Organism: Aeromonas bestiarum
5 reactions and 13 genes.
The model file names no subsystems; reactions are grouped by the subsystem or pathway that their identifiers have in BiGG, VMH, KEGG or MetaCyc, so a group may be only a fragment of its pathway.

reaction | equation | compartment | EC | gene rule | PMID
R_rxn00171: acetaldehyde NAD plus oxidoreductase CoA acetylating | NAD+ + CoA + Acetaldehyde ⇌ H+ + NADH + Acetyl-CoA | cytosol | 1.2.1.10 | (Aeromonas_bestiarum_S6_bc6__testmultiplegenomes.RAST.CDS.885 or Aeromonas_bestiarum_S6_bc6__testmultiplegenomes.RAST.CDS.425 or Aeromonas_bestiarum_S6_bc6__testmultiplegenomes.RAST.CDS.4700) or (Aeromonas_bestiarum_S6_bc6__testmultiplegenomes.RAST.CDS.271 or Aeromonas_bestiarum_S6_bc6__testmultiplegenomes.RAST.CDS.885) | -
R_rxn00493: L Phenylalanine 2 oxoglutarate aminotransferase | 2-Oxoglutarate + L-Phenylalanine ⇌ L-Glutamate + Phenylpyruvate | cytosol | 2.6.1.1, 2.6.1.5, 2.6.1.57 | Aeromonas_bestiarum_S6_bc6__testmultiplegenomes.RAST.CDS.3015 or Aeromonas_bestiarum_S6_bc6__testmultiplegenomes.RAST.CDS.1405 or (Aeromonas_bestiarum_S6_bc6__testmultiplegenomes.RAST.CDS.636 or Aeromonas_bestiarum_S6_bc6__testmultiplegenomes.RAST.CDS.4200 or Aeromonas_bestiarum_S6_bc6__testmultiplegenomes.RAST.CDS.4381) | -
R_rxn00999: Phenylpyruvate oxygen oxidoreductase hydroxylating decarboxylating | O2 + Phenylpyruvate → CO2 + 2-Hydroxyphenylacetate | cytosol | 1.13.11.27 | Aeromonas_bestiarum_S6_bc6__testmultiplegenomes.RAST.CDS.827 | -
R_rxn01315: L Phenylalanine tetrahydrobiopterin oxygen oxidoreductase 4 hydroxylating | O2 + L-Phenylalanine + Tetrahydrobiopterin → H2O + L-Tyrosine + 6,7-Dihydrobiopterin | cytosol | 1.14.16.1 | Aeromonas_bestiarum_S6_bc6__testmultiplegenomes.RAST.CDS.1497 | -
R_rxn04750: S 3 hydroxyacyl CoA NAD plus oxidoreductase | 4 H+ + NAD+ + (3S)-3-Hydroxyadipyl-CoA ⇌ NADH + 3-Oxoadipyl-CoA | cytosol | 1.1.1.157, 1.1.1.35 | Aeromonas_bestiarum_S6_bc6__testmultiplegenomes.RAST.CDS.1443 or Aeromonas_bestiarum_S6_bc6__testmultiplegenomes.RAST.CDS.3546 | -

Genes: Aeromonas_bestiarum_S6_bc6__testmultiplegenomes.RAST.CDS.885, Aeromonas_bestiarum_S6_bc6__testmultiplegenomes.RAST.CDS.425, Aeromonas_bestiarum_S6_bc6__testmultiplegenomes.RAST.CDS.4700, Aeromonas_bestiarum_S6_bc6__testmultiplegenomes.RAST.CDS.271, Aeromonas_bestiarum_S6_bc6__testmultiplegenomes.RAST.CDS.3015, Aeromonas_bestiarum_S6_bc6__testmultiplegenomes.RAST.CDS.1405, Aeromonas_bestiarum_S6_bc6__testmultiplegenomes.RAST.CDS.636, Aeromonas_bestiarum_S6_bc6__testmultiplegenomes.RAST.CDS.4200, Aeromonas_bestiarum_S6_bc6__testmultiplegenomes.RAST.CDS.4381, Aeromonas_bestiarum_S6_bc6__testmultiplegenomes.RAST.CDS.827, Aeromonas_bestiarum_S6_bc6__testmultiplegenomes.RAST.CDS.1497, Aeromonas_bestiarum_S6_bc6__testmultiplegenomes.RAST.CDS.1443, Aeromonas_bestiarum_S6_bc6__testmultiplegenomes.RAST.CDS.3546